One subsystem of AGORA2 Enterobacter lignolyticus SCF1, a genome-scale metabolic model of Enterobacter lignolyticus SCF1, version 2.01: 5 reactions and 2 genes.

reaction | equation | compartment | EC | gene rule | PMID
carbamate hydro-lyase | Cyanate + H2O => Carbamate | cytosol | 4.2.1.104 | ENTCL_RS04845 | -
carbamate hydro-lyase | Carbamate + 2 H+ <=> CO2 + Ammonium | cytosol | 4.2.1.104 | ENTCL_RS04845 | -
Cyanate C-N-lyase | Cyanate + H+ + Bicarbonate <=> Carbamate + CO2 | cytosol | - | ENTCL_RS04845 | -
nitric oxide dioxygenase | NADH + 2 Nitric oxide + 2 O2 => H+ + NAD+ + 2 Nitrate | cytosol | 1.14.12.17 | 701347.4.1212_88.peg | -
nitric oxide dioxygenase | NADPH + 2 Nitric oxide + 2 O2 => H+ + NADP+ + 2 Nitrate | cytosol | 1.14.12.17 | 701347.4.1212_88.peg | -

Genes: ENTCL_RS04845, 701347.4.1212_88.peg

Subsystem: Nitrogen metabolism